Organism: Nymphaea colorata

Inferred computationally, by protein orthology, from the curated rice pathway; names of forms and residue numbers follow that pathway's proteins.

Steps, following the curated links (steps without a link are placed after those that make their inputs):

Reaction 1: OsBSU is phosphorylated
Reaction: NC1G0193170 -> phospho-NC1G0193170
Takes place in: cytosol
Catalysed by: phosphorylated OsBSK [plasma membrane], protein serine/threonine kinase activity (EC 2.7.11.-)
Where:
  phospho-NC1G0193170: with O-phospho-L-serine
  phosphorylated OsBSK = any of phospho-NC12G0186180, phospho-NC9G0274530
  phospho-NC12G0186180: with O-phospho-L-serine
  phospho-NC9G0274530: with O-phospho-L-serine

Reaction 2: phosphorylated BSU transported to nucleus
Reaction: phospho-NC1G0193170 [cytosol] -> phospho-NC1G0193170 [nucleoplasm]

Reaction 3: Phospho GSK is dephosphorylated
Reaction: phosphorylated Homologues of GSK1 (LOC_Os01g10840) -> Homologues of GSK1 (LOC_Os01g10840)
Takes place in: nucleoplasm
Catalysed by: phospho-NC1G0193170, phosphatase activity (EC 3.1.3)
Where:
  Homologues of GSK1 (LOC_Os01g10840) = any of NC9G0114290, NC13G0028550

Reaction 4: Phospho BZR/BES is dephosphorylated
Reaction: phosphoprylated BZR/BES -> BZR/BES
Takes place in: nucleoplasm
Catalysed by: PP2A, phosphoprotein phosphatase activity (EC 3.1.3.55)
Where:
  phosphoprylated BZR/BES = any of Homologues of Phospho BES, phospho-NC13G0028220
  Homologues of Phospho BES = any of phospho-NC9G0170410, phospho-NC3G0227870
  phospho-NC9G0170410: with O-phospho-L-serine
  phospho-NC3G0227870: with O-phospho-L-serine
  phospho-NC13G0028220: with O-phospho-L-serine
  BZR/BES = any of Homologues of BES like (LOC_Os07g39220), NC13G0028220
  Homologues of BES like (LOC_Os07g39220) = any of NC9G0170410, NC3G0227870
  PP2A = any of NC11G0058340, NC1G0132220, NC7G0234980, Homologues of PP2A-like (LOC_Os10g33680), NC6G0253990, NC6G0156270
  Homologues of PP2A-like (LOC_Os10g33680) = any of NC12G0249680, NC4G0237360, NC4G0237380
Leads to: step 5

Reaction 5: Transcription of LIC
Outputs: NC13G0027550
Takes place in: nucleoplasm
Inhibitors (-): BZR/BES

Reaction 6: Transcription of BZR
Outputs: BZR/BES
Takes place in: nucleoplasm
Inhibitors (-): NC13G0027550

Reaction 7: BZR recruits TPR
Reaction: BZR/BES + TPL/TPR -> BZR/TPR
Takes place in: nucleoplasm
Where:
  TPL/TPR = any of NC5G0159030, Homologues of TPL/TPR2, Homologues of TPR3 (LOC_Os03g14980)
  Homologues of TPL/TPR2 = any of NC4G0022870, NC12G0185900
  Homologues of TPR3 (LOC_Os03g14980) = any of NC4G0152570, NC3G0224650
  BZR/TPR = complex of BZR/BES, TPL/TPR

Reaction 8: 14-3-3 retains Phospho BZR/BES in cytosol
Reaction: 14-3-3 + phosphoprylated BZR/BES -> 14-3-3/Phosphorylated BZR complex
Takes place in: cytosol
Inhibitors (-): 14-3-3/Phospho BKI1 complex
Where:
  14-3-3 = any of Homologues of 14-3-3 (LOC_Os03g50290), NC13G0027220
  Homologues of 14-3-3 (LOC_Os03g50290) = any of NC8G0217160, NC8G0216980
  14-3-3/Phosphorylated BZR complex = complex of 14-3-3, phosphoprylated BZR/BES
  14-3-3/Phospho BKI1 complex = complex of 14-3-3, Ghost homologue of Phospho BKI1

Reaction 9: BZR/BES is phosphorylated
Reaction: BZR/BES -> phosphoprylated BZR/BES
Takes place in: nucleoplasm
Catalysed by: Homologues of GSK1 (LOC_Os01g10840), protein serine/threonine kinase activity (EC 2.7.11.-)
Activated by: 14-3-3/Phosphorylated BZR complex [cytosol]

Reaction 10: Phosphorylated BZR/BES transportd to the cytosol
Reaction: phosphoprylated BZR/BES [nucleoplasm] -> phosphoprylated BZR/BES [cytosol]

Reaction 11: Transcription of DLT
Outputs: NC2G0035750
Takes place in: nucleoplasm

Genes (26): NC11G0058340, NC12G0185900, NC12G0186180, NC12G0249680, NC13G0027220, NC13G0027550, NC13G0028220, NC13G0028550, NC1G0132220, NC1G0193170, NC2G0035750, NC3G0224650, NC3G0227870, NC4G0022870, NC4G0152570, NC4G0237360, NC4G0237380, NC5G0159030, NC6G0156270, NC6G0253990, NC7G0234980, NC8G0216980, NC8G0217160, NC9G0114290, NC9G0170410, NC9G0274530

These steps make up the pathway: Brassinosteroid signaling
Plant Reactome R-NCO-5632095; GO: brassinosteroid mediated signaling pathway (GO:0009742)

Part of: Hormone signaling, transport, and metabolism; Regulation of seed size